Citrate cycle (TCA cycle) - Mizuhopecten yessoensis (Yesso scallop)
KEGG pathway myi00020
Organism: Mizuhopecten yessoensis (Yesso scallop) (Eukaryotes > Animals > other Protostomes > Mollusks)
Projected from a reference pathway through KEGG orthologs, so not all of it need apply to this organism.
Class: Metabolism > Carbohydrate metabolism

Citrate cycle (TCA cycle, Krebs cycle) (module M00009, complete in this genome):
(1) Acetyl-CoA + Oxaloacetate <=> Citrate. Citrate + CoA <=> Acetyl-CoA + H2O + Oxaloacetate (R00351, EC 2.3.3.1). Catalysed by citrate synthase: 110452908.
(2) Citrate <=> Isocitrate. Citrate <=> cis-Aconitate + H2O (R01325, EC 4.2.1.3). Catalysed by aconitate hydratase: 110465604, 110441759. Then: Isocitrate <=> cis-Aconitate + H2O (R01900, EC 4.2.1.3). Catalysed by aconitate hydratase: 110465604, 110441759. Alternatively: Citrate <=> Isocitrate (R01324, EC 4.2.1.3). Catalysed by aconitate hydratase: 110465604, 110441759.
(3) Isocitrate => 2-Oxoglutarate. Isocitrate + NADP+ <=> Oxalosuccinate + NADPH + H+ (R01899, EC 1.1.1.42). Catalysed by isocitrate dehydrogenase: 110445883, 110441767. Then: Oxalosuccinate <=> 2-Oxoglutarate + CO2 (R00268, EC 1.1.1.42). Catalysed by isocitrate dehydrogenase: 110445883, 110441767. Alternatively: Isocitrate + NADP+ <=> 2-Oxoglutarate + CO2 + NADPH + H+ (R00267, EC 1.1.1.42). Catalysed by isocitrate dehydrogenase: 110445883, 110441767. Alternatively: Isocitrate + NAD+ <=> 2-Oxoglutarate + CO2 + NADH + H+ (R00709, EC 1.1.1.41). Catalysed by isocitrate dehydrogenase (NAD+): 110449030, 110453736, 110441588, 110460604.
(4) 2-Oxoglutarate + Enzyme N6-(lipoyl)lysine => [Dihydrolipoyllysine-residue succinyltransferase] S-succinyldihydrolipoyllysine. 2-Oxoglutarate + Thiamin diphosphate <=> 3-Carboxy-1-hydroxypropyl-ThPP + CO2 (R00621, EC 1.2.4.2). Catalysed by 2-oxoglutarate dehydrogenase E1 component: 110448582. Then: 3-Carboxy-1-hydroxypropyl-ThPP + Enzyme N6-(lipoyl)lysine <=> [Dihydrolipoyllysine-residue succinyltransferase] S-succinyldihydrolipoyllysine + Thiamin diphosphate (R03316, EC 1.2.4.2). Catalysed by 2-oxoglutarate dehydrogenase E1 component: 110448582. Alternatively: 2-Oxoglutarate + Enzyme N6-(lipoyl)lysine <=> [Dihydrolipoyllysine-residue succinyltransferase] S-succinyldihydrolipoyllysine + CO2 (R01700, EC 1.2.4.2). Catalysed by 2-oxoglutarate dehydrogenase E1 component: 110448582.
(5) [Dihydrolipoyllysine-residue succinyltransferase] S-succinyldihydrolipoyllysine <=> Succinyl-CoA + Enzyme N6-(dihydrolipoyl)lysine. Succinyl-CoA + Enzyme N6-(dihydrolipoyl)lysine <=> CoA + [Dihydrolipoyllysine-residue succinyltransferase] S-succinyldihydrolipoyllysine (R02570, EC 2.3.1.61). Catalysed by 2-oxoglutarate dehydrogenase E2 component (dihydrolipoamide succinyltransferase): 110450449.
(6) Enzyme N6-(dihydrolipoyl)lysine <=> Enzyme N6-(lipoyl)lysine. Enzyme N6-(dihydrolipoyl)lysine + NAD+ <=> Enzyme N6-(lipoyl)lysine + NADH + H+ (R07618, EC 1.8.1.4). Catalysed by dihydrolipoyl dehydrogenase: 110461708.
(7) Succinyl-CoA <=> Succinate. GTP + Succinate + CoA <=> GDP + Orthophosphate + Succinyl-CoA (R00432, EC 6.2.1.4). Catalysed by succinyl-CoA synthetase alpha subunit: 110453033; succinyl-CoA synthetase beta subunit: 110461731, 110447897. Alternatively: ITP + Succinate + CoA <=> IDP + Orthophosphate + Succinyl-CoA (R00727, EC 6.2.1.4). Catalysed by succinyl-CoA synthetase alpha subunit: 110453033; succinyl-CoA synthetase beta subunit: 110461731, 110447897.
(8) Succinate <=> Fumarate. Quinone + Succinate <=> Hydroquinone + Fumarate (R02164, EC 1.3.5.1). Catalysed by succinate dehydrogenase (ubiquinone) flavoprotein subunit: 110450908; succinate dehydrogenase (ubiquinone) iron-sulfur subunit: 110440487; succinate dehydrogenase (ubiquinone) cytochrome b560 subunit: 110464279; succinate dehydrogenase (ubiquinone) membrane anchor subunit: 110466478.
(9) Fumarate <=> (S)-Malate. (S)-Malate <=> Fumarate + H2O (R01082, EC 4.2.1.2). Catalysed by fumarate hydratase, class I: 110440468; fumarate hydratase, class II: 110466004.
(10) (S)-Malate <=> Oxaloacetate. (S)-Malate + NAD+ <=> Oxaloacetate + NADH + H+ (R00342, EC 1.1.1.37). Catalysed by malate dehydrogenase: 110456733; malate dehydrogenase: 110446880.

Pyruvate oxidation, pyruvate => acetyl-CoA (module M00307, complete in this genome):
(1) Pyruvate + Thiamin diphosphate => 2-(alpha-Hydroxyethyl)thiamine diphosphate. Pyruvate + Thiamin diphosphate <=> 2-(alpha-Hydroxyethyl)thiamine diphosphate + CO2 (R00014, EC 1.2.4.1). Catalysed by pyruvate dehydrogenase E1 component subunit alpha: 110451255; pyruvate dehydrogenase E1 component subunit beta: 110443878.
(2) 2-(alpha-Hydroxyethyl)thiamine diphosphate + Enzyme N6-(lipoyl)lysine <=> [Dihydrolipoyllysine-residue acetyltransferase] S-acetyldihydrolipoyllysine + Thiamin diphosphate (R03270, EC 1.2.4.1). Catalysed by pyruvate dehydrogenase E1 component subunit alpha: 110451255; pyruvate dehydrogenase E1 component subunit beta: 110443878.
(3) [Dihydrolipoyllysine-residue acetyltransferase] S-acetyldihydrolipoyllysine <=> Acetyl-CoA + Enzyme N6-(dihydrolipoyl)lysine. Acetyl-CoA + Enzyme N6-(dihydrolipoyl)lysine <=> CoA + [Dihydrolipoyllysine-residue acetyltransferase] S-acetyldihydrolipoyllysine (R02569, EC 2.3.1.12). Catalysed by pyruvate dehydrogenase E2 component (dihydrolipoyllysine-residue acetyltransferase): 110457363.
- Alternative to steps 1-3: Pyruvate => Acetyl-CoA. Pyruvate + CoA + NAD+ <=> Acetyl-CoA + CO2 + NADH + H+ (R00209, EC 1.2.1.104). Catalysed by pyruvate dehydrogenase E1 component subunit alpha: 110451255; pyruvate dehydrogenase E1 component subunit beta: 110443878; dihydrolipoyl dehydrogenase: 110461708; pyruvate dehydrogenase E2 component (dihydrolipoyllysine-residue acetyltransferase): 110457363.
(4) Enzyme N6-(dihydrolipoyl)lysine <=> Enzyme N6-(lipoyl)lysine. Reaction R07618 (110461708), as in step 6 of module M00009.

Further reactions:
- Acetyl-CoA + Oxaloacetate <=> Citrate. ATP + Citrate + CoA <=> ADP + Orthophosphate + Acetyl-CoA + Oxaloacetate (R00352, EC 2.3.3.8). Catalysed by ATP citrate (pro-S)-lyase: 110465532.
- Oxaloacetate => Phosphoenolpyruvate. GTP + Oxaloacetate <=> GDP + Phosphoenolpyruvate + CO2 (R00431, EC 4.1.1.32). Catalysed by phosphoenolpyruvate carboxykinase (GTP): 110440237, 110448199.
- Oxaloacetate => Phosphoenolpyruvate. ITP + Oxaloacetate <=> IDP + Phosphoenolpyruvate + CO2 (R00726, EC 4.1.1.32). Catalysed by phosphoenolpyruvate carboxykinase (GTP): 110440237, 110448199.
- Pyruvate => Oxaloacetate. ATP + Pyruvate + HCO3- <=> ADP + Orthophosphate + Oxaloacetate (R00344, EC 6.4.1.1). Catalysed by pyruvate carboxylase: 110461483.

Other genes on the map:
- 110457658: pyruvate dehydrogenase protein X component-like [K13997]

Modules complete in this genome:
- Citrate cycle, first carbon oxidation, oxaloacetate => 2-oxoglutarate (M00010)
- Citrate cycle, second carbon oxidation, 2-oxoglutarate => oxaloacetate (M00011)
- Gluconeogenesis, oxaloacetate => fructose-6P (M00003)
- Citrate cycle (TCA cycle, Krebs cycle) (M00009)
- Pyruvate oxidation, pyruvate => acetyl-CoA (M00307)
